Phospholipid metabolism in Poecilia formosa

Class: Lipid metabolism. Proteins placed by automatic annotation (unreviewed entries).

Member: phosphatidate phosphatase (EC 3.1.3.4); diacylglycerol diphosphate phosphatase (EC 3.6.1.75); 2-lysophosphatidate phosphatase (EC 3.1.3.106). Genes: ENSPFOG00000006379.1 (A0A087XKV6)
  a 1,2-diacyl-sn-glycero-3-phosphate + H2O = a 1,2-diacyl-sn-glycerol + phosphate [RHEA:27429]
  N-(octanoyl)-sphing-4-enine-1-phosphate + H2O = N-octanoylsphing-4-enine + phosphate [RHEA:62040]
  sphing-4-enine 1-phosphate + H2O = sphing-4-enine + phosphate [RHEA:27518]
  a monoacyl-sn-glycero-3-phosphate + H2O = a monoacylglycerol + phosphate [RHEA:46736]
  (9Z)-octadecenoyl-sn-glycero-3-phosphate + H2O = (9Z-octadecenoyl)-glycerol + phosphate [RHEA:50884]
  1,2-dihexadecanoyl-sn-glycero-3-phosphate + H2O = 1,2-dihexadecanoyl-sn-glycerol + phosphate [RHEA:43236]
  N-(9Z-octadecenoyl)-ethanolamine phosphate + H2O = N-(9Z-octadecenoyl) ethanolamine + phosphate [RHEA:62160]
  1,2-di-(9Z-octadecenoyl)-sn-glycero-3-phosphate + H2O = 1,2-di-(9Z-octadecenoyl)-sn-glycerol + phosphate [RHEA:43244]
  an N-acylsphing-4-enine 1-phosphate + H2O = an N-acylsphing-4-enine + phosphate [RHEA:33743]
  1-(9Z-octadecenoyl)-sn-glycero-3-phosphate + H2O = 1-(9Z-octadecenoyl)-sn-glycerol + phosphate [RHEA:39835]
  a 1,2-diacyl-sn-glycerol 3-diphosphate + H2O = a 1,2-diacyl-sn-glycero-3-phosphate + phosphate + H(+) [RHEA:27449]
  1-hexadecanoyl-2-(9Z-octadecenoyl)-sn-glycero-3-phosphate + H2O = 1-hexadecanoyl-2-(9Z-octadecenoyl)-sn-glycerol + phosphate [RHEA:41255]
  a 1-acyl-sn-glycero-3-phosphate + H2O = a 1-acyl-sn-glycerol + phosphate [RHEA:33155]
Member: phosphatidate phosphatase (EC 3.1.3.4); diacylglycerol diphosphate phosphatase (EC 3.6.1.75); 2-lysophosphatidate phosphatase (EC 3.1.3.106). Genes: ENSPFOG00000003517.2 (A0A087XCK7)
  a 1,2-diacyl-sn-glycero-3-phosphate + H2O = a 1,2-diacyl-sn-glycerol + phosphate [RHEA:27429]
  N-(octanoyl)-sphing-4-enine-1-phosphate + H2O = N-octanoylsphing-4-enine + phosphate [RHEA:62040]
  sphing-4-enine 1-phosphate + H2O = sphing-4-enine + phosphate [RHEA:27518]
  a monoacyl-sn-glycero-3-phosphate + H2O = a monoacylglycerol + phosphate [RHEA:46736]
  N-(9Z-octadecenoyl)-ethanolamine phosphate + H2O = N-(9Z-octadecenoyl) ethanolamine + phosphate [RHEA:62160]
  1,2-dihexadecanoyl-sn-glycero-3-phosphate + H2O = 1,2-dihexadecanoyl-sn-glycerol + phosphate [RHEA:43236]
  1,2-di-(9Z-octadecenoyl)-sn-glycero-3-phosphate + H2O = 1,2-di-(9Z-octadecenoyl)-sn-glycerol + phosphate [RHEA:43244]
  (9Z)-octadecenoyl-sn-glycero-3-phosphate + H2O = (9Z-octadecenoyl)-glycerol + phosphate [RHEA:50884]
  an N-acylsphing-4-enine 1-phosphate + H2O = an N-acylsphing-4-enine + phosphate [RHEA:33743]
  1-(9Z-octadecenoyl)-sn-glycero-3-phosphate + H2O = 1-(9Z-octadecenoyl)-sn-glycerol + phosphate [RHEA:39835]
  a 1,2-diacyl-sn-glycerol 3-diphosphate + H2O = a 1,2-diacyl-sn-glycero-3-phosphate + phosphate + H(+) [RHEA:27449]
  1-hexadecanoyl-2-(9Z-octadecenoyl)-sn-glycero-3-phosphate + H2O = 1-hexadecanoyl-2-(9Z-octadecenoyl)-sn-glycerol + phosphate [RHEA:41255]
  a 1-acyl-sn-glycero-3-phosphate + H2O = a 1-acyl-sn-glycerol + phosphate [RHEA:33155]
Other members. Genes: ENSPFOG00000002612.1 (A0A087X9Z3), ENSPFOG00000004879.2 (A0A087XH30), ENSPFOG00000011539.1 (A0A087Y0K2), ENSPFOG00000016106.1 (A0A087YDT5), ENSPFOG00000016509.2 (A0A087YF29), ENSPFOG00000017005.2 (A0A087YGD3), ENSPFOG00000017028.1 (A0A087YGG4)
